A KEGG organism pathway
Organism: Magnolia sinica (Eukaryotes > Plants > other Core angiosperms > Magnolia family)
Projected from a reference pathway through KEGG orthologs, so not all of it need apply to this organism.

Reaction sequence 1:
1. L-Glutamate => L-Glutamyl-tRNA(Glu). tRNA(Glu) + L-Glutamate + ATP <=> L-Glutamyl-tRNA(Glu) + Diphosphate + AMP (R05578, EC 6.1.1.17). Catalysed by glutamyl-tRNA synthetase: 131219232, 131224862, 131247015.
2. L-Glutamyl-tRNA(Glu) => (S)-4-Amino-5-oxopentanoate. L-Glutamyl-tRNA(Glu) + NADPH + H+ <=> (S)-4-Amino-5-oxopentanoate + tRNA(Glu) + NADP+ (R04109, EC 1.2.1.70). Catalysed by glutamyl-tRNA reductase: 131218774, 131229200.
3. (S)-4-Amino-5-oxopentanoate => 5-Aminolevulinate. 5-Aminolevulinate <=> (S)-4-Amino-5-oxopentanoate (R02272, EC 5.4.3.8). Catalysed by glutamate-1-semialdehyde 2,1-aminomutase: 131246697.
4. 5-Aminolevulinate => Porphobilinogen. 2 5-Aminolevulinate <=> Porphobilinogen + 2 H2O (R00036, EC 4.2.1.24). Catalysed by porphobilinogen synthase: 131255647.
5. Porphobilinogen => Hydroxymethylbilane. 4 Porphobilinogen + H2O <=> Hydroxymethylbilane + 4 Ammonia (R00084, EC 2.5.1.61). Catalysed by hydroxymethylbilane synthase: 131220997.
6. Hydroxymethylbilane => Uroporphyrinogen III. Hydroxymethylbilane <=> Uroporphyrinogen III + H2O (R03165, EC 4.2.1.75). Catalysed by uroporphyrinogen-III synthase: 131242442.
7. Uroporphyrinogen III => Coproporphyrinogen III. Uroporphyrinogen III <=> Coproporphyrinogen III + 4 CO2 (R03197, EC 4.1.1.37). Catalysed by uroporphyrinogen decarboxylase: 131253568, 131245115.
8. Coproporphyrinogen III => Protoporphyrinogen IX. Coproporphyrinogen III + Oxygen <=> Protoporphyrinogen IX + 2 CO2 + 2 H2O (R03220, EC 1.3.3.3). Catalysed by coproporphyrinogen III oxidase: 131221146.
9. Protoporphyrinogen IX => Protoporphyrin. Protoporphyrinogen IX + 3 Oxygen <=> Protoporphyrin + 3 Hydrogen peroxide (R03222, EC 1.3.3.4). Catalysed by protoporphyrinogen/coproporphyrinogen III oxidase: 131225153, 131246312.
10. Protoporphyrin => Heme. Protoporphyrin + Fe2+ <=> Heme + 2 H+ (R00310, EC 4.98.1.1). Catalysed by protoporphyrin/coproporphyrin ferrochelatase: 131222843, 131242754.

Reaction sequence 2 (genes listed for only part of it):
1. L-Glutamyl-tRNA(Glu) => (S)-4-Amino-5-oxopentanoate. Reaction R04109 (131218774, 131229200), as in step 2 of reaction sequence 1.
2. (S)-4-Amino-5-oxopentanoate => 5-Aminolevulinate. Reaction R02272 (131246697), as in step 3 of reaction sequence 1.
3. 5-Aminolevulinate => Porphobilinogen. Reaction R00036 (131255647), as in step 4 of reaction sequence 1.
4. Porphobilinogen => Hydroxymethylbilane. Reaction R00084 (131220997), as in step 5 of reaction sequence 1.
5. Hydroxymethylbilane => Uroporphyrinogen III. Reaction R03165 (131242442), as in step 6 of reaction sequence 1.
6. Uroporphyrinogen III => Coproporphyrinogen III. Reaction R03197 (131253568, 131245115), as in step 7 of reaction sequence 1.
7. Coproporphyrinogen III => Coproporphyrin III. Coproporphyrinogen III + 3 Oxygen <=> Coproporphyrin III + 3 Hydrogen peroxide (R04178, EC 1.3.3.15). Catalysed by protoporphyrinogen/coproporphyrinogen III oxidase: 131225153, 131246312.
8. Coproporphyrin III => Fe-coproporphyrin III. Fe-coproporphyrin III + 2 H+ <=> Coproporphyrin III + Fe2+ (R11329, EC 4.99.1.9). Catalysed by protoporphyrin/coproporphyrin ferrochelatase: 131222843, 131242754.
9. Fe-coproporphyrin III => Heme. Reaction R11522. No gene is listed for this step.

Reaction sequence 3 (genes listed for only part of it):
1. L-Glutamyl-tRNA(Glu) => (S)-4-Amino-5-oxopentanoate. Reaction R04109 (131218774, 131229200), as in step 2 of reaction sequence 1.
2. (S)-4-Amino-5-oxopentanoate => 5-Aminolevulinate. Reaction R02272 (131246697), as in step 3 of reaction sequence 1.
3. 5-Aminolevulinate => Porphobilinogen. Reaction R00036 (131255647), as in step 4 of reaction sequence 1.
4. Porphobilinogen => Hydroxymethylbilane. Reaction R00084 (131220997), as in step 5 of reaction sequence 1.
5. Hydroxymethylbilane => Uroporphyrinogen III. Reaction R03165 (131242442), as in step 6 of reaction sequence 1.
6. Uroporphyrinogen III => Precorrin 2. 2 S-Adenosyl-L-methionine + Uroporphyrinogen III <=> 2 S-Adenosyl-L-homocysteine + Precorrin 2 (R03194, EC 2.1.1.107). Catalysed by uroporphyrin-III C-methyltransferase: 131227229, 131240805.
7. Precorrin 2 => Sirohydrochlorin. Reaction R03947. No gene is listed for this step.
8. Sirohydrochlorin => Siroheme. Siroheme + 2 H+ <=> Fe2+ + Sirohydrochlorin (R02864, EC 4.99.1.4). Catalysed by sirohydrochlorin ferrochelatase: 131235507.

Further reactions:
* Uroporphyrinogen I => Coproporphyrinogen I. Uroporphyrinogen I <=> Coproporphyrinogen I + 4 CO2 (R04972, EC 4.1.1.37). Catalysed by uroporphyrinogen decarboxylase: 131253568, 131245115.
* Protoporphyrin => Magnesium protoporphyrin. ATP + Protoporphyrin + Magnesium cation + H2O <=> ADP + Orthophosphate + Magnesium protoporphyrin + 2 H+ (R03877, EC 6.6.1.1). Catalysed by magnesium chelatase subunit H: 131225916; magnesium chelatase subunit D: 131250828; magnesium chelatase subunit I: 131245330.
* Magnesium protoporphyrin => Magnesium protoporphyrin monomethyl ester. S-Adenosyl-L-methionine + Magnesium protoporphyrin <=> S-Adenosyl-L-homocysteine + Magnesium protoporphyrin monomethyl ester (R04237, EC 2.1.1.11). Catalysed by magnesium-protoporphyrin O-methyltransferase: 131233065.
* Magnesium protoporphyrin monomethyl ester => 13(1)-Hydroxy-magnesium-protoporphyrin IX 13-monomethyl ester. Magnesium protoporphyrin monomethyl ester + NADPH + H+ + Oxygen <=> 13(1)-Hydroxy-magnesium-protoporphyrin IX 13-monomethyl ester + NADP+ + H2O (R06265, EC 1.14.13.81). Catalysed by magnesium-protoporphyrin IX monomethyl ester (oxidative) cyclase: 131251058.
* 13(1)-Hydroxy-magnesium-protoporphyrin IX 13-monomethyl ester => 13(1)-Oxo-magnesium-protoporphyrin IX 13-monomethyl ester. 13(1)-Hydroxy-magnesium-protoporphyrin IX 13-monomethyl ester + NADPH + H+ + Oxygen <=> 13(1)-Oxo-magnesium-protoporphyrin IX 13-monomethyl ester + NADP+ + 2 H2O (R06266, EC 1.14.13.81). Catalysed by magnesium-protoporphyrin IX monomethyl ester (oxidative) cyclase: 131251058.
* 13(1)-Oxo-magnesium-protoporphyrin IX 13-monomethyl ester => Divinylprotochlorophyllide. 13(1)-Oxo-magnesium-protoporphyrin IX 13-monomethyl ester + NADPH + H+ + Oxygen <=> Divinylprotochlorophyllide + NADP+ + 2 H2O (R06267, EC 1.14.13.81). Catalysed by magnesium-protoporphyrin IX monomethyl ester (oxidative) cyclase: 131251058.
* Protochlorophyllide => Chlorophyllide. Chlorophyllide + NADP+ <=> Protochlorophyllide + NADPH + H+ (R03845, EC 1.3.1.33). Catalysed by protochlorophyllide reductase: 131226257, 131230761.
* Chlorophyllide => Chlorophyll a. Chlorophyllide + Phytyl diphosphate <=> Chlorophyll a + Diphosphate (R06284, EC 2.5.1.62). Catalysed by chlorophyll/bacteriochlorophyll a synthase: 131253337.
* Chlorophyll a => Chlorophyllide. Chlorophyll a + H2O <=> Chlorophyllide + Phytol (R05618, EC 3.1.1.14). Catalysed by chlorophyllase: 131249378, 131249379, 131249381, 131249382.
* Chlorophyllide => 7(1)-Hydroxychlorophyllide a. Chlorophyllide + Oxygen + NADPH + H+ <=> 7(1)-Hydroxychlorophyllide a + H2O + NADP+ (R08203, EC 1.14.13.122). Catalysed by chlorophyllide a oxygenase: 131234420.
* 7(1)-Hydroxychlorophyllide a => Chlorophyllide b. 7(1)-Hydroxychlorophyllide a + Oxygen + NADPH + H+ <=> Chlorophyllide b + 2 H2O + NADP+ (R08204, EC 1.14.13.122). Catalysed by chlorophyllide a oxygenase: 131234420.
* Chlorophyllide b => 7(1)-Hydroxychlorophyllide a. 7(1)-Hydroxychlorophyllide a + NAD+ <=> Chlorophyllide b + NADH + H+ (R08914, EC 1.1.1.294). Catalysed by chlorophyll(ide) b reductase: 131249207, 131256754.
* Chlorophyllide => Pheophorbide a. Chlorophyllide + 2 H+ <=> Pheophorbide a + Magnesium cation (R09033, EC 4.99.1.10). Catalysed by magnesium dechelatase: 131236561, 131249054, 131233398.
* Pheophorbide a => Red chlorophyll catabolite. Pheophorbide a + 2 Reduced ferredoxin + 2 H+ + Oxygen <=> Red chlorophyll catabolite + 2 Oxidized ferredoxin (R08921, EC 1.14.15.17). Catalysed by pheophorbide a oxygenase: 131225496.
* Red chlorophyll catabolite => Primary fluorescent chlorophyll catabolite. Primary fluorescent chlorophyll catabolite + 2 Oxidized ferredoxin <=> Red chlorophyll catabolite + 2 Reduced ferredoxin + 2 H+ (R09032, EC 1.3.7.12). Catalysed by red chlorophyll catabolite reductase: 131242617.
* Bacteriochlorophyllide b => Geranylgeranyl bacteriochlorophyllide b. Bacteriochlorophyllide b + Geranylgeranyl diphosphate <=> Geranylgeranyl bacteriochlorophyllide b + Diphosphate (R11517, EC 2.5.1.133). Catalysed by chlorophyll/bacteriochlorophyll a synthase: 131253337.
* Geranylgeranyl bacteriochlorophyllide b => Bacteriochlorophyll b. Geranylgeranyl bacteriochlorophyllide b + 3 NADPH + 3 H+ <=> Bacteriochlorophyll b + 3 NADP+ (R11518, EC 1.3.1.111). Catalysed by geranylgeranyl diphosphate/geranylgeranyl-bacteriochlorophyllide a reductase: 131226795, 131242072.
* Bacteriochlorophyllide a => Geranylgeranyl bacteriochlorophyllide a. Geranylgeranyl diphosphate + Bacteriochlorophyllide a <=> Geranylgeranyl bacteriochlorophyllide a + Diphosphate (R11514, EC 2.5.1.133). Catalysed by chlorophyll/bacteriochlorophyll a synthase: 131253337.
* Geranylgeranyl bacteriochlorophyllide a => Bacteriochlorophyll a. Bacteriochlorophyll a + 3 NADP+ <=> Geranylgeranyl bacteriochlorophyllide a + 3 NADPH + 3 H+ (R11226, EC 1.3.1.111). Catalysed by geranylgeranyl diphosphate/geranylgeranyl-bacteriochlorophyllide a reductase: 131226795, 131242072.
* Chlorophyllide b => 7(1)-Hydroxychlorophyllide a. 7(1)-Hydroxychlorophyllide a + NADP+ <=> Chlorophyllide b + NADPH + H+ (R08915, EC 1.1.1.294). Catalysed by chlorophyll(ide) b reductase: 131249207, 131256754.
* Chlorophyllide b => Chlorophyll b. Chlorophyllide b + Phytyl diphosphate <=> Chlorophyll b + Diphosphate (R09067, EC 2.5.1.62). Catalysed by chlorophyll/bacteriochlorophyll a synthase: 131253337.
* Chlorophyll b => Chlorophyllide b. Chlorophyll b + H2O <=> Chlorophyllide b + Phytol (R09068, EC 3.1.1.14). Catalysed by chlorophyllase: 131249378, 131249379, 131249381, 131249382.
* Chlorophyll b => 7(1)-Hydroxychlorophyll a. 7(1)-Hydroxychlorophyll a + NAD+ <=> Chlorophyll b + NADH + H+ (R09069, EC 1.1.1.294). Catalysed by chlorophyll(ide) b reductase: 131249207, 131256754.
* 7(1)-Hydroxychlorophyll a => Chlorophyll a. 7(1)-Hydroxychlorophyll a + 2 Reduced ferredoxin + 2 H+ <=> Chlorophyll a + 2 Oxidized ferredoxin + H2O (R09071, EC 1.17.7.2). Catalysed by 7-hydroxymethyl chlorophyll a reductase: 131240663.
* Chlorophyll a => Pheophytin a. Chlorophyll a + 2 H+ <=> Pheophytin a + Magnesium cation (R08584, EC 4.99.1.10). Catalysed by magnesium dechelatase: 131236561, 131249054, 131233398.
* Chlorophyll b => 7(1)-Hydroxychlorophyll a. 7(1)-Hydroxychlorophyll a + NADP+ <=> Chlorophyll b + NADPH + H+ (R09070, EC 1.1.1.294). Catalysed by chlorophyll(ide) b reductase: 131249207, 131256754.
* Divinylprotochlorophyllide => Divinyl chlorophyllide a. Divinyl chlorophyllide a + NADP+ <=> Divinylprotochlorophyllide + NADPH + H+ (R06286, EC 1.3.1.33). Catalysed by protochlorophyllide reductase: 131226257, 131230761.
* Divinyl chlorophyllide a => Chlorophyllide. Divinyl chlorophyllide a + NADPH + H+ <=> Chlorophyllide + NADP+ (R06272, EC 1.3.1.75). Catalysed by divinyl chlorophyllide a 8-vinyl-reductase: 131231665.
* Divinylprotochlorophyllide => Protochlorophyllide. Divinylprotochlorophyllide + NADPH + H+ <=> Protochlorophyllide + NADP+ (R06896, EC 1.3.1.75). Catalysed by divinyl chlorophyllide a 8-vinyl-reductase: 131231665.
* Fe2+ => Fe3+. Oxygen + 4 Fe2+ + 4 H+ <=> 4 Fe3+ + 2 H2O (R00078, EC 1.16.3.1). Catalysed by ferritin heavy chain: 131223671, 131253426; frataxin: 131248080.
* Biliverdin => (3Z)-Phytochromobilin. (3Z)-Phytochromobilin + 2 Oxidized ferredoxin <=> Biliverdin + 2 Reduced ferredoxin (R03678, EC 1.3.7.4). Catalysed by phytochromobilin:ferredoxin oxidoreductase: 131226777.
* Heme => Heme O. Heme + H2O + trans,trans-Farnesyl diphosphate <=> Heme O + Diphosphate (R07411, EC 2.5.1.141). Catalysed by heme o synthase: 131248153.
* Heme O => Heme A. Heme O + H2O + 2 Acceptor <=> Heme A + 2 Reduced acceptor (R07412, EC 1.17.99.9). Catalysed by heme a synthase: 131256016.
* Heme => Biliverdin + Fe2+. Heme + 6 Reduced ferredoxin + 3 Oxygen + 6 H+ <=> Biliverdin + Fe2+ + CO + 6 Oxidized ferredoxin + 3 H2O (R11579, EC 1.14.15.20). Catalysed by heme oxygenase (biliverdin-producing, ferredoxin): 131223167, 131256294.

Name of this pathway: Porphyrin metabolism - Magnolia sinica
KEGG pathway msin00860
Class: Metabolism > Metabolism of cofactors and vitamins

Porphyrins are a group of chemical compounds with the backbone ring structure consisting of four linked pyrrole units. Metal complexes of porphyrins, as well as those of corrinoids with the one-carbon shorter ring structure, play important biological roles. They include iron-containing heme, magnesium-containing chlorophyll, nickel-containing coenzyme F430 and cobalt-containing cobamide (such as vitamin B12 coenzyme) as shown in this map.

Modules complete in this genome:
* Heme biosynthesis, plants and bacteria, glutamate => heme (M00121)
